Pentose phosphate pathway in Chroococcidiopsis thermalis PCC 7203
Subsystem of EMBL GEMs Chroococcidiopsis thermalis PCC 7203, a genome-scale metabolic model of Chroococcidiopsis thermalis PCC 7203. It holds 12 reactions and 12 genes.
The model file names no subsystems; reactions are grouped by the subsystem or pathway that their identifiers have in BiGG, VMH, KEGG or MetaCyc, so a group may be only a fragment of its pathway.

1. Beta-D-Glucose-6-phosphate NADP+ 1-oxoreductase, EC 1.1.1.49
   NADP+ + Beta D glucose 6 phosphate → 6-phospho-D-glucono-1,5-lactone + H+ + NADPH  (cytosol)
   Genes: WP_015152852.1

2. Glucose 6-phosphate dehydrogenase, EC 1.1.1.49
   D-Glucose 6-phosphate + NADP+ ⇌ 6-phospho-D-glucono-1,5-lactone + H+ + NADPH  (cytosol)
   Genes: WP_015152852.1

3. 6-phosphogluconolactonase, EC 3.1.1.31
   6-phospho-D-glucono-1,5-lactone + H2O → 6-Phospho-D-gluconate + H+  (cytosol)
   Genes: WP_015156277.1

4. Phosphogluconate dehydrogenase, EC 1.1.1.44
   6-Phospho-D-gluconate + NADP+ → CO2 + NADPH + D-Ribulose 5-phosphate  (cytosol)
   Genes: WP_015152453.1

5. Ribulose 5-phosphate 3-epimerase, EC 5.1.3.1
   D-Ribulose 5-phosphate ⇌ D-Xylulose 5-phosphate  (cytosol)
   Genes: WP_041463527.1

6. Transketolase, EC 2.2.1.1
   Alpha-D-Ribose 5-phosphate + D-Xylulose 5-phosphate ⇌ Glyceraldehyde 3-phosphate + Sedoheptulose 7-phosphate  (cytosol)
   Genes: WP_015153806.1 or WP_015153808.1

7. Transaldolase, EC 2.2.1.2
   Glyceraldehyde 3-phosphate + Sedoheptulose 7-phosphate ⇌ D-Erythrose 4-phosphate + D-Fructose 6-phosphate  (cytosol)
   Genes: WP_015152853.1

8. Sedoheptulose 1,7-bisphosphate D-glyceraldehyde-3-phosphate-lyase, EC 4.1.2.13
   Sedoheptulose 1,7-bisphosphate ⇌ Dihydroxyacetone phosphate + D-Erythrose 4-phosphate  (cytosol)
   Genes: WP_015156797.1

9. Transketolase, EC 2.2.1.1
   D-Erythrose 4-phosphate + D-Xylulose 5-phosphate ⇌ D-Fructose 6-phosphate + Glyceraldehyde 3-phosphate  (cytosol)
   Genes: WP_015153806.1 or WP_015153808.1

10. Phosphofructokinase (s7p), EC 2.7.1.11
   ATP + Sedoheptulose 7-phosphate → ADP + H+ + Sedoheptulose 1,7-bisphosphate  (cytosol)
   Genes: WP_015154798.1

11. Sedoheptulose-bisphosphatase, EC 3.1.3.37
   H2O + Sedoheptulose 1,7-bisphosphate → Phosphate + Sedoheptulose 7-phosphate  (cytosol)
   Genes: WP_015152854.1 or WP_015157307.1

12. Ribose-5-phosphate isomerase, EC 5.3.1.6
   Alpha-D-Ribose 5-phosphate ⇌ D-Ribulose 5-phosphate  (cytosol)
   Genes: WP_015152617.1